S-adenosyl-L-methionine biosynthesis in Streptomyces alboniger

Class: Amino-acid biosynthesis. Proteins placed by automatic annotation (unreviewed entries).

Sub-pathway: S-adenosyl-L-methionine from L-methionine
Step 1 of 1: methionine adenosyltransferase (EC 2.5.1.6). Genes: metK (CP975_05470, A0A5J6HFB1)
  L-methionine + ATP + H2O = S-adenosyl-L-methionine + phosphate + diphosphate [RHEA:21080]
